MapMan bin: Lipid metabolism > lipid degradation > phospholipase activities > phospholipase C activities
Species: Tripterygium wilfordii
Database: MapMan bin assignment (PLAZA 5.0)
Identifier: 5.7.2.3
Parent bin: Lipid metabolism > lipid degradation > phospholipase activities
Child terms with annotated genes: Lipid metabolism > lipid degradation > phospholipase activities > phospholipase C activities > phospholipase C (nPLC) (6)

Lipid metabolism > lipid degradation > phospholipase activities > phospholipase C activities > phospholipase C (nPLC) (6):
TWI75G1197, TWI39G0881, TWI79G0375, TWI79G0201, TWI34G1655, TWI60G1523
